L-proline degradation into L-glutamate in Oceanobacillus oncorhynchi

Class: Amino-acid degradation. Proteins placed by automatic annotation (unreviewed entries).

Sub-pathway: L-glutamate from L-proline
Step 1 of 2: proline dehydrogenase (EC 1.5.5.2). Genes: fadM (BN997_03935, A0A0A1MX68)
  L-proline + a quinone = (S)-1-pyrroline-5-carboxylate + a quinol + H(+) [RHEA:23784]
Step 2 of 2: L-glutamate gamma-semialdehyde dehydrogenase (EC 1.2.1.88). Genes: rocA (BN997_03936, A0A0A1MLQ0)
  L-glutamate 5-semialdehyde + NAD(+) + H2O = L-glutamate + NADH + 2 H(+) [RHEA:30235]
